Organism: Legionella tucsonensis. Proteins placed by automatic annotation (unreviewed entries).

Sub-pathway: (R)-lactate from methylglyoxal
Step 2 of 2: hydroxyacylglutathione hydrolase (EC 3.1.2.6). Genes: gloB (Ltuc_1417, A0A0W0ZWQ0)
  an S-(2-hydroxyacyl)glutathione + H2O = a 2-hydroxy carboxylate + glutathione + H(+) [RHEA:21864]

Pathway: methylglyoxal degradation (secondary metabolite metabolism) in Legionella tucsonensis.
